Carbon fixation in photosynthetic organisms - Macrococcus equi
KEGG pathway maeq00710
Organism: Macrococcus equi (Prokaryotes > Bacteria > Bacilli > Macrococcus)
Derived from the reference map by orthology, which does not show that the pathway is active here.
Only part of this genome's gene assignments is listed here.
Class: Metabolism > Energy metabolism

Reductive pentose phosphate cycle (Calvin cycle) (module M00165, partly present):
(1) CO2 + D-Ribulose 1,5-bisphosphate => 3-Phospho-D-glycerate. Reaction R00024.
(2) 3-Phospho-D-glycerate => 3-Phospho-D-glyceroyl phosphate. Reaction R01512.
(3) 3-Phospho-D-glyceroyl phosphate => D-Glyceraldehyde 3-phosphate. D-Glyceraldehyde 3-phosphate + Orthophosphate + NAD+ <=> 3-Phospho-D-glyceroyl phosphate + NADH + H+ (R01061, EC 1.2.1.12). Catalysed by glyceraldehyde 3-phosphate dehydrogenase (phosphorylating): gap (ACMGE4_07545).
(4) D-Glyceraldehyde 3-phosphate <=> Glycerone phosphate (R01015, EC 5.3.1.1). Catalysed by triosephosphate isomerase (TIM): tpiA (ACMGE4_07535).
(5) D-Glyceraldehyde 3-phosphate + Glycerone phosphate => D-Fructose 1,6-bisphosphate. D-Fructose 1,6-bisphosphate <=> Glycerone phosphate + D-Glyceraldehyde 3-phosphate (R01068, EC 4.1.2.13). Catalysed by fructose-bisphosphate aldolase, class II: fdaB (ACMGE4_00270).
(6) D-Fructose 1,6-bisphosphate => D-Fructose 6-phosphate. D-Fructose 1,6-bisphosphate + H2O <=> D-Fructose 6-phosphate + Orthophosphate (R00762, EC 3.1.3.11). Catalysed by fructose-1,6-bisphosphatase II: glpX (ACMGE4_00285).
(7) D-Fructose 6-phosphate + D-Glyceraldehyde 3-phosphate <=> D-Erythrose 4-phosphate + D-Xylulose 5-phosphate (R01067, EC 2.2.1.1). Catalysed by transketolase: tkt (ACMGE4_05015).
(8) D-Erythrose 4-phosphate + Glycerone phosphate => Sedoheptulose 1,7-bisphosphate. Sedoheptulose 1,7-bisphosphate <=> Glycerone phosphate + D-Erythrose 4-phosphate (R01829, EC 4.1.2.13). Catalysed by fructose-bisphosphate aldolase, class II: fdaB.
(9) From the product of step 7: D-Erythrose 4-phosphate + D-Fructose 6-phosphate => Sedoheptulose 7-phosphate + D-Glyceraldehyde 3-phosphate. Reaction R08575.
(10) From the product of step 8: Sedoheptulose 1,7-bisphosphate => Sedoheptulose 7-phosphate. Reaction R01845.
(11) Sedoheptulose 7-phosphate + D-Glyceraldehyde 3-phosphate <=> D-Ribose 5-phosphate + D-Xylulose 5-phosphate (R01641, EC 2.2.1.1). Catalysed by transketolase: tkt.
(12) D-Ribose 5-phosphate <=> D-Ribulose 5-phosphate (R01056, EC 5.3.1.6). Catalysed by ribose 5-phosphate isomerase B: rpiB (ACMGE4_00325).
(13) From the product of step 11: D-Xylulose 5-phosphate => D-Ribulose 5-phosphate. Reaction R01529.
(14) D-Ribulose 5-phosphate => D-Ribulose 1,5-bisphosphate. Reaction R01523.

Further reactions:
  Oxaloacetate => (S)-Malate. (S)-Malate + NAD+ <=> Oxaloacetate + NADH + H+ (R00342, EC 1.1.1.37). Catalysed by malate dehydrogenase: mdh (ACMGE4_02860).
  Pyruvate => Phosphoenolpyruvate. ATP + Pyruvate + Orthophosphate <=> AMP + Phosphoenolpyruvate + Diphosphate (R00206, EC 2.7.9.1). Catalysed by pyruvate, orthophosphate dikinase: ppdK (ACMGE4_09235).
  Oxaloacetate => Phosphoenolpyruvate. ATP + Oxaloacetate <=> ADP + Phosphoenolpyruvate + CO2 (R00341, EC 4.1.1.49). Catalysed by phosphoenolpyruvate carboxykinase (ATP): pckA (ACMGE4_01970).
